Path2Models BMID000000140482: genome-scale metabolic model of Rickettsia slovaca (strain 13-B)
Generated automatically from KEGG and MetaCyc with the SuBliMinaL Toolbox for the Path2Models project (PMID 24180668). The file also holds 932 placeholder transport steps without genes, one for each metabolite, which are not listed.

The model has 768 reactions, 1806 metabolites and 443 genes. Metabolites by compartment: intracellular 887, extracellular 886, biomass 33.
The model assigns no subsystems; reactions are grouped by the KEGG pathway of their KEGG reaction, so a group may be only a fragment of its pathway. Arrows are two-way because the pipeline did not curate directions.

Subsystems (reactions, genes):
- Reactions with no subsystem: 345, 172
- Fatty acid biosynthesis: 43, 7
- Purine metabolism: 40, 32
- Pyrimidine metabolism: 37, 36
- Aminoacyl-tRNA biosynthesis: 26, 45
- Citrate cycle (TCA cycle): 23, 22
- Carbon fixation pathways in prokaryotes: 19, 26
- Ubiquinone and other terpenoid-quinone biosynthesis: 19, 14
- Glycolysis / Gluconeogenesis: 17, 9
- Pyruvate metabolism: 17, 21
- One carbon pool by folate: 17, 8
- Lysine biosynthesis: 15, 18
- Glyoxylate and dicarboxylate metabolism: 14, 16
- Carbon fixation in photosynthetic organisms: 14, 9
- Glycine, serine and threonine metabolism: 14, 12
- Porphyrin and chlorophyll metabolism: 14, 18
- Folate biosynthesis: 14, 10
- Valine, leucine and isoleucine degradation: 13, 13
- Peptidoglycan biosynthesis: 13, 18
- Glycerophospholipid metabolism: 12, 17
- Lipopolysaccharide biosynthesis: 11, 15
- Methane metabolism: 10, 8
- Alanine, aspartate and glutamate metabolism: 10, 6
- Valine, leucine and isoleucine biosynthesis: 10, 4
- Biotin metabolism: 10, 5
- Butanoate metabolism: 9, 12
- Cysteine and methionine metabolism: 9, 8
- Phenylalanine, tyrosine and tryptophan biosynthesis: 9, 2
- Biosynthesis of unsaturated fatty acids: 7, 6
- Arginine and proline metabolism: 7, 7
- Pantothenate and CoA biosynthesis: 7, 6
- Amino sugar and nucleotide sugar metabolism: 7, 9
- D-Glutamine and D-glutamate metabolism: 6, 8
- Nitrogen metabolism: 6, 6
- Cyanoamino acid metabolism: 6, 4
- Benzoate degradation: 5, 3
- Streptomycin biosynthesis: 5, 3
- Pentose phosphate pathway: 5, 3
- Propanoate metabolism: 4, 5
- Terpenoid backbone biosynthesis: 4, 11
- Phenylalanine metabolism: 4, 1
- Glutathione metabolism: 4, 3
- Fructose and mannose metabolism: 4, 2
- Inositol phosphate metabolism: 4, 1
- Polyketide sugar unit biosynthesis: 4, 2
- Lipoic acid metabolism: 4, 2
- Fatty acid degradation: 3, 2
- Lysine degradation: 3, 3
- Glucosinolate biosynthesis: 3, 2
- Tyrosine metabolism: 3, 1
- Selenocompound metabolism: 3, 3
- Starch and sucrose metabolism: 3, 1
- Glycerolipid metabolism: 3, 2
- Nicotinate and nicotinamide metabolism: 3, 8
- Synthesis and degradation of ketone bodies: 2, 3
- Tryptophan metabolism: 2, 2
- Tropane, piperidine and pyridine alkaloid biosynthesis: 2, 1
- Isoquinoline alkaloid biosynthesis: 2, 1
- D-Alanine metabolism: 2, 4
- Sulfur metabolism: 2, 1
- Phenylpropanoid biosynthesis: 2, 1
- Fatty acid elongation: 1, 1
- Taurine and hypotaurine metabolism: 1, 3
- Polycyclic aromatic hydrocarbon degradation: 1, 2
- Novobiocin biosynthesis: 1, 1
- Zeatin biosynthesis: 1, 1
- Toluene degradation: 1, 1
- Retinol metabolism: 1, 1
- Vitamin B6 metabolism: 1, 1
- Biosynthesis of vancomycin group antibiotics: 1, 0

Biomass reaction BIOMASS_REACTION: glycine + L-tyrosine zwitterion + L-aspartate(1-) + L-lysinium(1+) + L-threonine zwitterion + L-isoleucine zwitterion + L-leucine zwitterion + L-valine zwitterion + L-argininium(1+) + L-asparagine zwitterion + glutamate(1-) + L-glutamine zwitterion + L-proline + L-histidine zwitterion + L-alanine zwitterion + L-serine + L-cysteine zwitterion + L-methionine zwitterion + L-phenylalanine + L-tryptophan zwitterion + AMP + GMP(3-) + CMP + UMP(2-) + dAMP + dGMP(2-) + dCMP(2-) + dTMP + glycogen + ATP => ADP + phosphate + biomass